MapMan bin: DNA damage response > homologous recombination repair (HR) > Smc5-Smc6 complex > NSE2-SMC5-SMC6 subcomplex > component SMC5
Species: Anthoceros agrestis
Database: MapMan bin assignment (PLAZA 5.0)
Identifier: 14.3.6.1.1
Parent bin: DNA damage response > homologous recombination repair (HR) > Smc5-Smc6 complex > NSE2-SMC5-SMC6 subcomplex

Genes assigned to this bin (1):
- AagrBONN_evm.TU.Sc2ySwM_344.2054
